One subsystem of EMBL GEMs Nocardioides halotolerans DSM 19273, a genome-scale metabolic model of Nocardioides halotolerans DSM 19273: 3 reactions and 9 genes.
The model file names no subsystems; reactions are grouped by the subsystem or pathway that their identifiers have in BiGG, VMH, KEGG or MetaCyc, so a group may be only a fragment of its pathway.

1. Acetyl-CoA synthase (propionate), EC 6.2.1.17
   ATP + CoA + Propionate (n-C3:0) -> AMP + Propanoyl-CoA + Diphosphate  (cytosol)
   Genes: WP_028653105.1 or WP_036565059.1

2. Propionyl-CoA carboxylase, EC 6.4.1.3
   ATP + Bicarbonate + Propanoyl-CoA -> ADP + H+ + (S)-Methylmalonyl-CoA + Phosphate  (cytosol)
   Genes: (WP_028650835.1 and WP_028651576.1) or (WP_028653292.1 and WP_028653668.1) or (WP_028653667.1 and WP_028653668.1) or (WP_028653667.1 and WP_036563692.1)

3. (S)-Methylmalonate semialdehyde:NAD+ oxidoreductase (CoA-propanoylating), EC 1.2.1.27
   CoA + NAD+ + (S)-Methylmalonate semialdehyde -> CO2 + NADH + Propanoyl-CoA  (cytosol)
   Genes: WP_028652458.1

Subsystem: Propanoate metabolism